C21-steroid hormone metabolism in Fregata magnificens

Class: Lipid metabolism. Proteins placed by automatic annotation (unreviewed entries).

Member: cholesterol monooxygenase (side-chain-cleaving) (EC 1.14.15.6). Genes: Cyp11a1_1 (FREMAG_R14710, A0A850VJL3), Cyp11a1_0 (FREMAG_R00302, A0A850VJM3)
  6 reduced [adrenodoxin] + cholesterol + 3 O2 + 6 H(+) = 4-methylpentanal + pregnenolone + 6 oxidized [adrenodoxin] + 4 H2O [RHEA:35739]
